A KEGG organism pathway
Organism: Ehrlichia japonica (Prokaryotes > Bacteria > Alphaproteobacteria > Ehrlichia)
Derived from the reference map by orthology, which does not show that the pathway is active here.

Reactions
  Glycine => L-Serine. 5,10-Methylenetetrahydrofolate + Glycine + H2O <=> Tetrahydrofolate + L-Serine (R00945, EC 2.1.2.1). Catalysed by glycine hydroxymethyltransferase: EHF_0267.
  2-Phospho-D-glycerate <=> Phosphoenolpyruvate. 2-Phospho-D-glycerate <=> Phosphoenolpyruvate + H2O (R00658, EC 4.2.1.11). Catalysed by enolase 1/2/3: eno (EHF_0487).
  Oxaloacetate => (S)-Malate. (S)-Malate + NAD+ <=> Oxaloacetate + NADH + H+ (R00342, EC 1.1.1.37). Catalysed by malate dehydrogenase: mdh (EHF_0570).
  (2R)-3-Sulfolactate => 3-Sulfopyruvate. (2R)-3-Sulfolactate + NAD+ <=> 3-Sulfopyruvate + NADH + H+ (R07136, EC 1.1.1.37). Catalysed by malate dehydrogenase: mdh.
  D-Fructose 1,6-bisphosphate => D-Fructose 6-phosphate. D-Fructose 1,6-bisphosphate + H2O <=> D-Fructose 6-phosphate + Orthophosphate (R00762, EC 3.1.3.11). Catalysed by fructose-1,6-bisphosphatase II: glpX (EHF_0310).
  L-Serine => 5,10-Methylenetetrahydromethanopterin. L-Serine + 5,6,7,8-Tetrahydromethanopterin <=> 5,10-Methylenetetrahydromethanopterin + Glycine + H2O (R09099, EC 2.1.2.1). Catalysed by glycine hydroxymethyltransferase: EHF_0267.
  2-Phospho-D-glycerate <=> 3-Phospho-D-glycerate (R01518, EC 5.4.2.12). Catalysed by 2,3-bisphosphoglycerate-independent phosphoglycerate mutase: gpmI (EHF_0451).

The pathway described above: Methane metabolism - Ehrlichia japonica
KEGG pathway ehh00680
Class: Metabolism > Energy metabolism
